4-aminobutanoate degradation in Pygoscelis adeliae

Class: Amino-acid degradation. Proteins placed by automatic annotation (unreviewed entries).

Member: succinate-semialdehyde dehydrogenase (NAD(+)) (EC 1.2.1.24); succinate-semialdehyde dehydrogenase [NAD(P)(+)] (EC 1.2.1.16). Genes: AS28_04333 (A0A093RD05)
  succinate semialdehyde + NAD(+) + H2O = succinate + NADH + 2 H(+) [RHEA:13217]
